Glycolysis in Glaucidium brasilianum

Class: Carbohydrate degradation. Proteins placed by automatic annotation (unreviewed entries).

Sub-pathway: D-glyceraldehyde 3-phosphate and glycerone phosphate from D-glucose
Step 1 of 4: hexokinase (EC 2.7.1.1); glucokinase (EC 2.7.1.2). Genes: Hk1_0 (GLABRA_R05017, A0A7L0RV19), Hk1_1 (GLABRA_R05023, A0A7L0RWK5), Hk2 (GLABRA_R12400, A0A7L0S2J8), Hk3 (GLABRA_R06610, A0A7L0S567)
  D-glucose + ATP = D-glucose 6-phosphate + ADP + H(+) [RHEA:17825]
  a D-hexose + ATP = a D-hexose 6-phosphate + ADP + H(+) [RHEA:22740]
  D-fructose + ATP = D-fructose 6-phosphate + ADP + H(+) [RHEA:16125]
Step 1 of 4: hexokinase (EC 2.7.1.1); glucokinase (EC 2.7.1.2); mannokinase (EC 2.7.1.7). Genes: Gck (GLABRA_R13212, A0A7L0SDQ0)
  D-glucose + ATP = D-glucose 6-phosphate + ADP + H(+) [RHEA:17825]
  a D-hexose + ATP = a D-hexose 6-phosphate + ADP + H(+) [RHEA:22740]
  D-fructose + ATP = D-fructose 6-phosphate + ADP + H(+) [RHEA:16125]
  D-mannose + ATP = D-mannose 6-phosphate + ADP + H(+) [RHEA:11028]
Step 2 of 4: glucose-6-phosphate isomerase (EC 5.3.1.9). Genes: Gpi (GLABRA_R00706, A0A7L0RKG6)
  alpha-D-glucose 6-phosphate = beta-D-fructose 6-phosphate [RHEA:11816]
Step 3 of 4: 6-phosphofructokinase (EC 2.7.1.11). Genes: Pfkp (GLABRA_R04262, A0A7L0RX35), Pfkm_1 (GLABRA_R08980, A0A7L0SCT7), Pfkm_0 (GLABRA_R08979, A0A7L0SCV8)
  beta-D-fructose 6-phosphate + ATP = beta-D-fructose 1,6-bisphosphate + ADP + H(+) [RHEA:16109]
Step 4 of 4: fructose-bisphosphate aldolase (EC 4.1.2.13). Genes: Aldob (GLABRA_R08451, A0A7L0S5E6), Aldoc (GLABRA_R06917, A0A7L0SBB7), Aldoa (GLABRA_R11777, A0A7L0SGD7)
  beta-D-fructose 1,6-bisphosphate = D-glyceraldehyde 3-phosphate + dihydroxyacetone phosphate [RHEA:14729]

Sub-pathway: D-glyceraldehyde 3-phosphate from glycerone phosphate
Step 1 of 1: triose-phosphate isomerase (EC 5.3.1.1); methylglyoxal synthase (EC 4.2.3.3). Genes: Tpi1 (GLABRA_R07486, A0A7L0RNL4)
  D-glyceraldehyde 3-phosphate = dihydroxyacetone phosphate [RHEA:18585]
  dihydroxyacetone phosphate = methylglyoxal + phosphate [RHEA:17937]

Sub-pathway: pyruvate from D-glyceraldehyde 3-phosphate
Step 1 of 5: glyceraldehyde-3-phosphate dehydrogenase (phosphorylating) (EC 1.2.1.12); glyceraldehyde-3-phosphate dehydrogenase (NAD(P)(+)) (phosphorylating) (EC 1.2.1.59). Genes: Gapdh (GLABRA_R07506, A0A7L0RNH4)
  D-glyceraldehyde 3-phosphate + phosphate + NAD(+) = (2R)-3-phospho-glyceroyl phosphate + NADH + H(+) [RHEA:10300]
  S-nitroso-L-cysteinyl-[GAPDH] + L-cysteinyl-[protein] = L-cysteinyl-[GAPDH] + S-nitroso-L-cysteinyl-[protein] [RHEA:66684]
Step 2 of 5: phosphoglycerate kinase (EC 2.7.2.3). Genes: Pgk (GLABRA_R12386, A0A7L0RPV5)
  (2R)-3-phosphoglycerate + ATP = (2R)-3-phospho-glyceroyl phosphate + ADP [RHEA:14801]
Step 4 of 5: phosphopyruvate hydratase (EC 4.2.1.11). Genes: Eno1 (GLABRA_R00188, A0A7L0REF6), Eno4 (GLABRA_R10665, A0A7L0RF93)
  (2R)-2-phosphoglycerate = phosphoenolpyruvate + H2O [RHEA:10164]
Step 5 of 5: pyruvate kinase (EC 2.7.1.40). Genes: Pkm (GLABRA_R13533, A0A7L0RTF7)
  pyruvate + ATP = phosphoenolpyruvate + ADP + H(+) [RHEA:18157]

Not placed at a step:
Other members. Genes: Eno2 (GLABRA_R07487, A0A7L0RL63)
